Organism: Psychrobacter sanguinis. Proteins placed by automatic annotation (unreviewed entries).

Member: long-chain-acyl-CoA dehydrogenase (EC 1.3.8.8); medium-chain acyl-CoA dehydrogenase (EC 1.3.8.7). Genes: GB996_00795 (A0A844LY47)
  a long-chain 2,3-saturated fatty acyl-CoA + oxidized [electron-transfer flavoprotein] + H(+) = a long-chain (2E)-enoyl-CoA + reduced [electron-transfer flavoprotein] [RHEA:17721]
  a medium-chain 2,3-saturated fatty acyl-CoA + oxidized [electron-transfer flavoprotein] + H(+) = a medium-chain (2E)-enoyl-CoA + reduced [electron-transfer flavoprotein] [RHEA:14477]
Member: acetyl-CoA C-acyltransferase (EC 2.3.1.16). Genes: fadA (GB996_09850, A0A844M3J3)
  an acyl-CoA + acetyl-CoA = a 3-oxoacyl-CoA + CoA [RHEA:21564]
Member: 3-hydroxyacyl-CoA dehydrogenase (EC 1.1.1.35). Genes: GB996_06520 (A0A844M1Q5), fadB (GB996_09845, A0A844M2C8), GB996_11380 (A0A844M331), fadB (GB996_11350, A0A844M374)
  a (3S)-3-hydroxyacyl-CoA + NAD(+) = a 3-oxoacyl-CoA + NADH + H(+) [RHEA:22432]

Pathway: fatty acid beta-oxidation (lipid metabolism) in Psychrobacter sanguinis.
